Organism: Chryseobacterium carnipullorum. Proteins placed by automatic annotation (unreviewed entries).

Sub-pathway: chorismate from D-erythrose 4-phosphate and phosphoenolpyruvate
Step 3 of 7: 3-dehydroquinate dehydratase (EC 4.2.1.10). Genes: aroQ (EG346_04310, A0A376EKV4)
  3-dehydroquinate = 3-dehydroshikimate + H2O [RHEA:21096]
Step 5 of 7: shikimate kinase (EC 2.7.1.71). Genes: aroK (EG346_01365, A0A1M7DZI5)
  shikimate + ATP = 3-phosphoshikimate + ADP + H(+) [RHEA:13121]
Step 6 of 7: 3-phosphoshikimate 1-carboxyvinyltransferase (EC 2.5.1.19). Genes: EG346_08595 (A0A3G6M3J7)
  3-phosphoshikimate + phosphoenolpyruvate = 5-O-(1-carboxyvinyl)-3-phosphoshikimate + phosphate [RHEA:21256]
Step 7 of 7: chorismate synthase (EC 4.2.3.5). Genes: aroC (EG346_10610, A0A376DP32)
  5-O-(1-carboxyvinyl)-3-phosphoshikimate = chorismate + phosphate [RHEA:21020]

Pathway: chorismate biosynthesis (metabolic intermediate biosynthesis) in Chryseobacterium carnipullorum.
